Organism: Mus musculus (translated from human by orthology)
Evidence: text mining, prediction, high-throughput screens or automatic expansion of pathway diagrams; not curated as such by hand

Text-mined or predicted regulation:
1. E2f4 (Transcription factor E2F4) regulates transcription of [this gene product] [PAZAR, DoRothEA confidence D; PMID 21247883]
2. Ets1 (Protein C-ets-1) regulates transcription of [this gene product] [PAZAR, DoRothEA confidence D; PMID 20019798]
3. Transcription factors without a cited paper, each regulates transcription of [this gene product]: Egr1, Esr1 [PAZAR, DoRothEA confidence D]; Fos [JASPAR, PAZAR, DoRothEA confidence C]; Hmgn3, Mynn, Smad5, Srebf2 [ReMap, DoRothEA confidence D]

Target: Ints11
Identifier: Q9CWS4
Protein name: Integrator complex subunit 11